Cyanoamino acid metabolism - Aliivibrio salmonicida
KEGG pathway vsa00460
Organism: Aliivibrio salmonicida (Prokaryotes > Bacteria > other Gammaproteobacteria > Aliivibrio)
Derived from the reference map by orthology, which does not show that the pathway is active here.
Class: Metabolism > Metabolism of other amino acids

Reactions
  L-Asparagine => L-Aspartate. L-Asparagine + H2O <=> L-Aspartate + Ammonia (R00485, EC 3.5.1.1). Catalysed by L-asparaginase: ansA (VSAL_I2158).
  Glycine <=> L-Serine. 5,10-Methylenetetrahydrofolate + Glycine + H2O <=> Tetrahydrofolate + L-Serine (R00945, EC 2.1.2.1). Catalysed by glycine hydroxymethyltransferase: glyA (VSAL_I0864).

Compounds on the reference map, across all species
Ammonia; Glycine; L-Aspartate; L-Serine; L-Phenylalanine; L-Tyrosine; L-Cysteine; L-Asparagine; L-Valine; Glutamate; L-Isoleucine; Formamide; Mandelonitrile; Prunasin; Hydrogen cyanide; Alanine; Linamarin; 3-Cyano-L-alanine; Acetone cyanohydrin; N-Hydroxy-L-tyrosine; (E)-2-Methylpropanal oxime; (S)-4-Hydroxymandelonitrile; (E)-4-Hydroxyphenylacetaldoxime; Dhurrin; 3-Aminopropiononitrile; gamma-Glutamyl-beta-cyanoalanine; alpha-Aminopropiononitrile; gamma-Amino-gamma-cyanobutanoate; gamma-Glutamyl-beta-aminopropiononitrile; Amygdalin; Lotaustralin; N,N-Dihydroxy-L-tyrosine; Phenylacetonitrile; (Z)-Phenylacetaldehyde oxime; (2R)-2-Hydroxy-2-methylbutanenitrile; (E)-2-Methylbutanal oxime; N-Hydroxy-L-phenylalanine; (E)-Phenylacetaldoxime; N,N-Dihydroxy-L-phenylalanine; N-Hydroxy-L-isoleucine; N,N-Dihydroxy-L-isoleucine; (Z)-2-Methylbutanal oxime; N-Hydroxy-L-valine; N,N-Dihydroxy-L-valine; (Z)-2-Methylpropanal oxime

Related pathways
  Alanine, aspartate and glutamate metabolism; Glycine, serine and threonine metabolism; Cysteine and methionine metabolism; Valine, leucine and isoleucine biosynthesis; Tyrosine metabolism; Phenylalanine metabolism; beta-Alanine metabolism; Selenocompound metabolism; D-Amino acid metabolism; Glutathione metabolism; Nitrogen metabolism
